MapMan bin: Cell cycle organisation > DNA replication > elongation > DNA-tracking platform > PCNA sliding clamp loader complex > component RFC2
Species: Secale cereale
Database: MapMan bin assignment (PLAZA 5.0)
Identifier: 13.2.3.4.2.2
Parent bin: Cell cycle organisation > DNA replication > elongation > DNA-tracking platform > PCNA sliding clamp loader complex

Genes assigned to this bin (1):
- GWHGASIY010264
